Thiamine diphosphate biosynthesis in Alkalibacter saccharofermentans DSM 14828

Class: Cofactor biosynthesis. Proteins placed by automatic annotation (unreviewed entries).

Sub-pathway: 4-methyl-5-(2-phosphoethyl)-thiazole from 5-(2-hydroxyethyl)-4-methylthiazole
Step 1 of 1: hydroxyethylthiazole kinase (EC 2.7.1.50). Genes: thiM (SAMN02746064_02185, A0A1M4ZZY4)
  5-(2-hydroxyethyl)-4-methylthiazole + ATP = 4-methyl-5-(2-phosphooxyethyl)-thiazole + ADP + H(+) [RHEA:24212]

Sub-pathway: thiamine phosphate from 4-amino-2-methyl-5-diphosphomethylpyrimidine and 4-methyl-5-(2-phosphoethyl)-thiazole
Step 1 of 1: thiamine phosphate synthase (EC 2.5.1.3). Genes: thiE (SAMN02746064_02184, A0A1M5A008)
  4-methyl-5-(2-phosphooxyethyl)-thiazole + 4-amino-2-methyl-5-(diphosphooxymethyl)pyrimidine + H(+) = thiamine phosphate + diphosphate [RHEA:22328]
  2-[(2R,5Z)-2-carboxy-4-methylthiazol-5(2H)-ylidene]ethyl phosphate + 4-amino-2-methyl-5-(diphosphooxymethyl)pyrimidine + 2 H(+) = thiamine phosphate + CO2 + diphosphate [RHEA:47844]
  2-(2-carboxy-4-methylthiazol-5-yl)ethyl phosphate + 4-amino-2-methyl-5-(diphosphooxymethyl)pyrimidine + 2 H(+) = thiamine phosphate + CO2 + diphosphate [RHEA:47848]

Not placed at a step:
Member: tRNA uracil 4-sulfurtransferase (EC 2.8.1.4). Genes: thiI (SAMN02746064_00132, A0A1M4S7F2)
  [ThiI sulfur-carrier protein]-S-sulfanyl-L-cysteine + a uridine in tRNA + 2 reduced [2Fe-2S]-[ferredoxin] + ATP + H(+) = [ThiI sulfur-carrier protein]-L-cysteine + a 4-thiouridine in tRNA + 2 oxidized [2Fe-2S]-[ferredoxin] + AMP + diphosphate [RHEA:24176]
  [ThiS sulfur-carrier protein]-C-terminal Gly-Gly-AMP + S-sulfanyl-L-cysteinyl-[cysteine desulfurase] + AH2 = [ThiS sulfur-carrier protein]-C-terminal-Gly-aminoethanethioate + L-cysteinyl-[cysteine desulfurase] + A + AMP + 2 H(+) [RHEA:43340]
Member: phosphomethylpyrimidine synthase (EC 4.1.99.17). Genes: thiC (SAMN02746064_02186, A0A1M5A004)
  5-amino-1-(5-phospho-beta-D-ribosyl)imidazole + S-adenosyl-L-methionine = 4-amino-2-methyl-5-(phosphooxymethyl)pyrimidine + CO + 5'-deoxyadenosine + formate + L-methionine + 3 H(+) [RHEA:24840]
